AGORA2 Bacteroides acidifaciens ERR2221208: Cholesterol metabolism
Organism: Bacteroides acidifaciens ERR2221208
4 reactions and 3 genes.

1. Dimethylallyltranstransferase (DMATT), EC 2.5.1.1
   Dimethylallyl diphosphate + Isopentenyl diphosphate -> Geranyl diphosphate + Diphosphate  (cytosol)
   Genes: unknown genes and ERR2221208.contigs.RAST.CDS.2323 and unknown gene
   Rhea 22411; KEGG R01658; MetaNetX MNXR97512

2. Geranyltranstransferase (GRTT), EC 2.5.1.10
   Geranyl diphosphate + Isopentenyl diphosphate -> Farnesyl diphosphate + Diphosphate  (cytosol)
   Genes: ERR2221208.contigs.RAST.CDS.2323 and unknown genes
   Rhea 19364; KEGG R02003; MetaNetX MNXR99634

3. Farnesyltranstransferase (FRTT), EC 2.5.1.29
   Farnesyl diphosphate + Isopentenyl diphosphate -> 2-trans,6-trans,10-trans-geranylgeranyl diphosphate(3-) + Diphosphate  (cytosol)
   Genes: ERR2221208.contigs.RAST.CDS.2323
   MetaNetX MNXR55435

4. Farnesyltranstransferase (Trans, Trans, Cis-Geranylgeranyl Diphosphate-Generating) (FT), EC 2.5.1.-
   Farnesyl diphosphate + Isopentenyl diphosphate -> Diphosphate + trans,trans,cis-Geranylgeranyl diphosphate  (cytosol)
   Genes: ERR2221208.contigs.RAST.CDS.4113 or ERR2221208.contigs.RAST.CDS.514
   MetaNetX MNXR99666

Genes: ERR2221208.contigs.RAST.CDS.2323, ERR2221208.contigs.RAST.CDS.4113, ERR2221208.contigs.RAST.CDS.514